Organism: Setaria viridis
Source: MapMan bin assignment (PLAZA 5.0)

Genes assigned to this bin (1):
- LOC117853789 (septum site-determining protein minD homolog, chloroplastic)

MapMan bin: Cell cycle organisation > organelle division > plastid division > FtsZ ring placement > assembly factor (MinD)
Identifier: 13.6.1.2.1
Parent bin: Cell cycle organisation > organelle division > plastid division > FtsZ ring placement
